A KEGG organism pathway
Organism: Thiothrix litoralis (Prokaryotes > Bacteria > other Gammaproteobacteria > Thiothrix)
Derived from the reference map by orthology, which does not show that the pathway is active here.
Only part of this genome's gene assignments is listed here.

## Interactions and regulation (reference wiring, genes placed by orthology)
- J9253_20245 [acrA] binds J9253_06880 [acrB]/J9253_08665 [acrB].
- lpxA activates KDO2-lipid A.

## Genes
- lpxA (J9253_10455): UDP-N-acetylglucosamine acyltransferase [K00677; EC 2.3.1.129]
- J9253_20245: efflux RND transporter periplasmic adaptor subunit [K03585]
- J9253_17040: hypothetical protein [K12963]
- mprF (J9253_03670): phosphatidylglycerol lysyltransferase [K14205; EC 2.3.2.3]
- J9253_06880: efflux RND transporter permease subunit [K18138]
- J9253_08665: efflux RND transporter permease subunit [K18138]

The pathway described above: Cationic antimicrobial peptide (CAMP) resistance - Thiothrix litoralis
KEGG pathway tlo01503
Class: Human Diseases > Drug resistance: antimicrobial
